Polypeptide chain elongation in Hymenobacter luteus

Class: Protein biosynthesis. Proteins placed by automatic annotation (unreviewed entries).

Other members. Genes: efp (HNQ93_001167, A0A7W9SYM6)
